A KEGG organism pathway
Organism: Dorea formicigenerans (Prokaryotes > Bacteria > Clostridia > Dorea)
Genes are placed on KEGG's reference pathway by orthology. The organism may not use every step.

[Reaction sequence 1]
(1) Tetrahydrofolate <=> 5,10-Methylenetetrahydrofolate. 5,10-Methylenetetrahydrofolate + Glycine + H2O <=> Tetrahydrofolate + L-Serine (R00945, EC 2.1.2.1). Catalysed by glycine hydroxymethyltransferase: NQ560_00190, NQ560_06080.
(2) 5,10-Methylenetetrahydrofolate <=> 5,10-Methenyltetrahydrofolate. 5,10-Methylenetetrahydrofolate + NADP+ <=> 5,10-Methenyltetrahydrofolate + NADPH (R01220, EC 1.5.1.5). Catalysed by methylenetetrahydrofolate dehydrogenase (NADP+) / methenyltetrahydrofolate cyclohydrolase: NQ560_10105.
(3) 5,10-Methenyltetrahydrofolate <=> 10-Formyltetrahydrofolate. 5,10-Methenyltetrahydrofolate + H2O <=> 10-Formyltetrahydrofolate + H+ (R01655, EC 3.5.4.9). Catalysed by methylenetetrahydrofolate dehydrogenase (NADP+) / methenyltetrahydrofolate cyclohydrolase: NQ560_10105; methenyltetrahydrofolate cyclohydrolase: NQ560_10110.
(4) 10-Formyltetrahydrofolate <=> Tetrahydrofolate. Tetrahydrofolate + Formate + ATP <=> ADP + Orthophosphate + 10-Formyltetrahydrofolate (R00943, EC 6.3.4.3). Catalysed by formate--tetrahydrofolate ligase: NQ560_13645.

[Further reactions]
5-Methyltetrahydrofolate <=> Tetrahydrofolate. 5-Methyltetrahydrofolate + L-Homocysteine <=> Tetrahydrofolate + L-Methionine (R00946, EC 2.1.1.13). Catalysed by 5-methyltetrahydrofolate--homocysteine methyltransferase: NQ560_08430.
Tetrahydrofolate <=> 5,10-Methylenetetrahydrofolate. [Protein]-S8-aminomethyldihydrolipoyllysine + Tetrahydrofolate <=> Dihydrolipoylprotein + 5,10-Methylenetetrahydrofolate + Ammonia (R04125, EC 2.1.2.10). Catalysed by glycine cleavage system T protein (aminomethyltransferase): gcvT (NQ560_00195).
5,10-Methylenetetrahydrofolate <=> Dihydrofolate. dUMP + 5,10-Methylenetetrahydrofolate <=> Dihydrofolate + dTMP (R02101, EC 2.1.1.45). Catalysed by thymidylate synthase: thyA (NQ560_06355).
Dihydrofolate <=> Tetrahydrofolate. Tetrahydrofolate + NAD+ <=> Dihydrofolate + NADH + H+ (R00936, EC 1.5.1.3). Catalysed by dihydrofolate reductase: NQ560_06360.
Dihydrofolate <=> Tetrahydrofolate. Tetrahydrofolate + NADP+ <=> Dihydrofolate + NADPH + H+ (R00939, EC 1.5.1.3). Catalysed by dihydrofolate reductase: NQ560_06360.
5,10-Methylenetetrahydrofolate => 5-Methyltetrahydrofolate. 5-Methyltetrahydrofolate + NAD+ <=> 5,10-Methylenetetrahydrofolate + NADH + H+ (R07168, EC 1.5.1.54). Catalysed by methylenetetrahydrofolate reductase (NADH): metF (NQ560_08440).
5,10-Methenyltetrahydrofolate => Folinic acid. Folinic acid <=> 5,10-Methenyltetrahydrofolate + H2O (R02300, EC 2.1.2.10). Catalysed by glycine cleavage system T protein (aminomethyltransferase): gcvT.
5,10-Methenyltetrahydrofolate => Tetrahydrofolate. 5'-Phosphoribosylglycinamide + 5,10-Methenyltetrahydrofolate + H2O <=> 5'-Phosphoribosyl-N-formylglycinamide + Tetrahydrofolate (R04326, EC 2.1.2.2). Catalysed by phosphoribosylglycinamide formyltransferase 1: purN (NQ560_11375).
10-Formyltetrahydrofolate => Tetrahydrofolate. L-Methionyl-tRNA + 10-Formyltetrahydrofolate <=> Tetrahydrofolate + N-Formylmethionyl-tRNA (R03940, EC 2.1.2.9). Catalysed by methionyl-tRNA formyltransferase: fmt (NQ560_11105).
10-Formyltetrahydrofolate <=> Tetrahydrofolate. 10-Formyltetrahydrofolate + 5'-Phosphoribosylglycinamide <=> Tetrahydrofolate + 5'-Phosphoribosyl-N-formylglycinamide (R04325, EC 2.1.2.2). Catalysed by phosphoribosylglycinamide formyltransferase 1: purN.
10-Formyltetrahydrofolate <=> Tetrahydrofolate. 10-Formyltetrahydrofolate + 1-(5'-Phosphoribosyl)-5-amino-4-imidazolecarboxamide <=> Tetrahydrofolate + 1-(5'-Phosphoribosyl)-5-formamido-4-imidazolecarboxamide (R04560, EC 2.1.2.3). Catalysed by phosphoribosylaminoimidazolecarboxamide formyltransferase / IMP cyclohydrolase: NQ560_11630.
Folate => Tetrahydrofolate. Tetrahydrofolate + 2 NAD+ <=> Folate + 2 NADH + 2 H+ (R00937, EC 1.5.1.3). Catalysed by dihydrofolate reductase: NQ560_06360.
Folate => Tetrahydrofolate. Tetrahydrofolate + 2 NADP+ <=> Folate + 2 NADPH + 2 H+ (R00940, EC 1.5.1.3). Catalysed by dihydrofolate reductase: NQ560_06360.
Folate <=> Dihydrofolate. Dihydrofolate + NAD+ <=> Folate + NADH + H+ (R02235, EC 1.5.1.3). Catalysed by dihydrofolate reductase: NQ560_06360.
Folate <=> Dihydrofolate. Dihydrofolate + NADP+ <=> Folate + NADPH + H+ (R02236, EC 1.5.1.3). Catalysed by dihydrofolate reductase: NQ560_06360.

Name of this pathway: One carbon pool by folate - Dorea formicigenerans
KEGG pathway dfm00670
Class: Metabolism > Metabolism of cofactors and vitamins

[Modules complete in this genome]
C1-unit interconversion, prokaryotes (M00140)
Glycine cleavage system (M00621)
